cytokinins degradation

Organism: Citrus sinensis
Source: SweetorangeCyc enzyme list, placed on PMN pathways by enzyme name (computationally predicted pathway/genome database)

Reaction steps:
1. trans-zeatin riboside + H2O + FAD + H+ => adenosine + 3-methyl-4-trans-hydroxy-2-butenal + FADH2 (EC 1.5.99; RXN-4681)
   no enzyme is linked to this step in the database
2. cis-zeatin + H2O + FAD + H+ => 3-methyl-4-cis-hydroxy-2-butenal + adenine + FADH2 (EC 1.5.99; RXN-4662)
   no enzyme is linked to this step in the database
3. trans-zeatin + H2O + FAD + H+ => adenine + 3-methyl-4-trans-hydroxy-2-butenal + FADH2 (EC 1.5.99; RXN-4661)
   enzyme: trans-zeatin:FAD oxidoreductase, encoded by ORANGE1.1G042325M.G, ORANGE1.1G009793M.G, ORANGE1.1G044784M.G
4. isopentenyl adenosine + H2O + FAD + H+ => adenosine + 3-methylbut-2-enal + FADH2 (EC 1.5.99; RXN-4641)
   no enzyme is linked to this step in the database
5. N6-dimethylallyladenine + FAD + H2O + H+ => 3-methylbut-2-enal + adenine + FADH2 (EC 1.5.99; RXN-4621)
   enzyme: isopentenyladenine:FAD oxidoreductase, encoded by ORANGE1.1G042325M.G, ORANGE1.1G008291M.G, ORANGE1.1G009793M.G, ORANGE1.1G044784M.G

Genes (4): ORANGE1.1G042325M.G, ORANGE1.1G009793M.G, ORANGE1.1G044784M.G, ORANGE1.1G008291M.G

Identifier: PWY-2841
Synonyms: Cytokinins oxidation
Pathway class: Cytokinin Degradation; Metabolic Clusters
Evidence in the reference record: author statement, experimental
References: PMID 11154345, 12721786

Summary (from the reference record of this pathway):
Cytokinins, which are N6-substituted purine derivatives, are a class of plant hormones that plays important physiological roles in plants, from promotion of cell division, to release of lateral buds from apical dominance or delay of senescence. Cytokinin homeostasis is regulated by the rate of biosynthesis, import, conjugation (mainly in the form of glycosides) and degradation. Cytokinins are irreversibly degraded by cytokinin oxidases which catalyse cleavage of the N6-isopentenyl-side chain resulting in formation of adenine-type compounds. Cytokinins isopentenyladenine, zeatins and their ribosides are cleaved in a single enzymatic step by oxidative side chain cleavage. This activity has been recorded in many plants and is thought to plant a key role in controlling cytokinin levels in plants.
